One subsystem of Gut microbiome atlas model msp_0766, a genome-scale metabolic model of unclassified Oscillibacter (metagenomic species pangenome msp_0766): 146 reactions.
The model file names no subsystems; reactions are grouped by the subsystem or pathway that their identifiers have in BiGG, VMH, KEGG or MetaCyc, so a group may be only a fragment of its pathway.

1. t_Cl
   Cl- [boundary] ⇌ Cl- [cytosol]

2. t_Sulfate
   Sulfate [boundary] ⇌ Sulfate [cytosol]

3. t_Cu2+
   Cu2+ [boundary] ⇌ Cu2+ [cytosol]

4. t_Mg
   Mg [boundary] ⇌ Mg [cytosol]

5. t_Ca2+
   Ca2+ [boundary] ⇌ Ca2+ [cytosol]

6. t_NH3
   NH3 [boundary] ⇌ NH3 [cytosol]

7. t_H2O
   H2O [boundary] ⇌ H2O [cytosol]

8. t_Biomass
   Biomass [boundary] ⇌ Biomass [cytosol]

9. t_D-Lactate
   D-Lactate [boundary] ⇌ D-Lactate [cytosol]

10. t_Ethanol
   Ethanol [boundary] ⇌ Ethanol [cytosol]

11. t_Formate
   Formate [boundary] ⇌ Formate [cytosol]

12. t_H2
   H2 [boundary] ⇌ H2 [cytosol]

13. t_L-Lactate
   L-Lactate [boundary] ⇌ L-Lactate [cytosol]

14. t_Nitrite
   Nitrite [boundary] ⇌ Nitrite [cytosol]

15. t_Phosphate
   Phosphate [boundary] ⇌ Phosphate [cytosol]

16. t_Propionate
   Propionate [boundary] ⇌ Propionate [cytosol]

17. t_O2
   O2 [boundary] ⇌ O2 [cytosol]

18. t_D-Glucose
   D-Glucose [boundary] ⇌ D-Glucose [cytosol]

19. t_CO2
   CO2 [boundary] ⇌ CO2 [cytosol]

20. t_Acetate
   Acetate [boundary] ⇌ Acetate [cytosol]

21. t_Succinate
   Succinate [boundary] ⇌ Succinate [cytosol]

22. t_(S,S)-2,3-Butanediol
   (S,S)-2,3-Butanediol [boundary] ⇌ (S,S)-2,3-Butanediol [cytosol]

23. t_BDOH
   BDOH [boundary] ⇌ BDOH [cytosol]

24. t_H2S
   H2S [boundary] ⇌ H2S [cytosol]

25. t_Fe2
   Fe2+ [boundary] ⇌ Fe2+ [cytosol]

26. t_fe3
   fe3 [boundary] ⇌ fe3 [cytosol]

27. t_Acetaldehyde
   Acetaldehyde [boundary] ⇌ Acetaldehyde [cytosol]

28. t_Adenosine
   Adenosine [boundary] ⇌ Adenosine [cytosol]

29. t_AMP
   AMP [boundary] ⇌ AMP [cytosol]

30. t_Amylotriose
   Amylotriose [boundary] ⇌ Amylotriose [cytosol]

31. t_BIOT
   BIOT [boundary] ⇌ BIOT [cytosol]

32. t_Cytidine
   Cytidine [boundary] ⇌ Cytidine [cytosol]

33. t_DAlanine
   D-Alanine [boundary] ⇌ D-Alanine [cytosol]

34. t_Deoxyadenosine
   Deoxyadenosine [boundary] ⇌ Deoxyadenosine [cytosol]

35. t_Deoxycytidine
   Deoxycytidine [boundary] ⇌ Deoxycytidine [cytosol]

36. t_Deoxyguanosine
   Deoxyguanosine [boundary] ⇌ Deoxyguanosine [cytosol]

37. t_Deoxyinosine
   Deoxyinosine [boundary] ⇌ Deoxyinosine [cytosol]

38. t_Deoxyuridine
   Deoxyuridine [boundary] ⇌ Deoxyuridine [cytosol]

39. t_DRibose
   D-Ribose [boundary] ⇌ D-Ribose [cytosol]

40. t_DSerine
   D-Serine [boundary] ⇌ D-Serine [cytosol]

41. t_Glycerol
   Glycerol [boundary] ⇌ Glycerol [cytosol]

42. t_GSH
   GSH [boundary] ⇌ GSH [cytosol]

43. t_Guanine
   Guanine [boundary] ⇌ Guanine [cytosol]

44. t_H2S2O3
   H2S2O3 [boundary] ⇌ H2S2O3 [cytosol]

45. t_Heme
   Heme [boundary] ⇌ Heme [cytosol]

46. t_Homocysteine
   Homocysteine [boundary] ⇌ Homocysteine [cytosol]

47. t_HYXN
   HYXN [boundary] ⇌ HYXN [cytosol]

48. t_Inosine
   Inosine [boundary] ⇌ Inosine [cytosol]

49. t_LAlanine
   L-Alanine [boundary] ⇌ L-Alanine [cytosol]

50. t_LArabinose
   L-Arabinose [boundary] ⇌ L-Arabinose [cytosol]

51. t_LArginine
   L-Arginine [boundary] ⇌ L-Arginine [cytosol]

52. t_LAsparagine
   L-Asparagine [boundary] ⇌ L-Asparagine [cytosol]

53. t_LAspartate
   L-Aspartate [boundary] ⇌ L-Aspartate [cytosol]

54. t_LCysteine
   L-Cysteine [boundary] ⇌ L-Cysteine [cytosol]

55. t_LGlutamate
   L-Glutamate [boundary] ⇌ L-Glutamate [cytosol]

56. t_LGlutamine
   L-Glutamine [boundary] ⇌ L-Glutamine [cytosol]

57. t_LHistidine
   L-Histidine [boundary] ⇌ L-Histidine [cytosol]

58. t_LInositol
   L-Inositol [boundary] ⇌ L-Inositol [cytosol]

59. t_LIsoleucine
   L-Isoleucine [boundary] ⇌ L-Isoleucine [cytosol]

60. t_LLeucine
   L-Leucine [boundary] ⇌ L-Leucine [cytosol]

61. t_LLysine
   L-Lysine [boundary] ⇌ L-Lysine [cytosol]

62. t_LMethionine
   L-Methionine [boundary] ⇌ L-Methionine [cytosol]

63. t_LPhenylalanine
   L-Phenylalanine [boundary] ⇌ L-Phenylalanine [cytosol]

64. t_LThreonine
   L-Threonine [boundary] ⇌ L-Threonine [cytosol]

65. t_LTryptophan
   L-Tryptophan [boundary] ⇌ L-Tryptophan [cytosol]

66. t_LTyrosine
   L-Tyrosine [boundary] ⇌ L-Tyrosine [cytosol]

67. t_LValine
   L-Valine [boundary] ⇌ L-Valine [cytosol]

68. t_Maltose
   Maltose [boundary] ⇌ Maltose [cytosol]

69. t_Niacin
   Niacin [boundary] ⇌ Niacin [cytosol]

70. t_Ornithine
   Ornithine [boundary] ⇌ Ornithine [cytosol]

71. t_PPi
   PPi [boundary] ⇌ PPi [cytosol]

72. t_Pyridoxol
   Pyridoxol [boundary] ⇌ Pyridoxol [cytosol]

73. t_XAN
   XAN [boundary] ⇌ XAN [cytosol]

74. t_(R)3Hydroxybutanoate
   (R)-3-Hydroxybutanoate [boundary] ⇌ (R)-3-Hydroxybutanoate [cytosol]

75. t_5Deoxyadenosine
   5'-Deoxyadenosine [boundary] ⇌ 5'-Deoxyadenosine [cytosol]

76. t_Acetoacetate
   Acetoacetate [boundary] ⇌ Acetoacetate [cytosol]

77. t_Citrate
   Citrate [boundary] ⇌ Citrate [cytosol]

78. t_CysGly
   Cys-Gly [boundary] ⇌ Cys-Gly [cytosol]

79. t_Glycine
   Glycine [boundary] ⇌ Glycine [cytosol]

80. t_Glycolaldehyde
   Glycolaldehyde [boundary] ⇌ Glycolaldehyde [cytosol]

81. t_LProline
   L-Proline [boundary] ⇌ L-Proline [cytosol]

82. t_Maltohexaose
   Maltohexaose [boundary] ⇌ Maltohexaose [cytosol]

83. t_Methanol
   Methanol [boundary] ⇌ Methanol [cytosol]

84. t_NAcetylDglucosamine
   N-Acetyl-D-glucosamine [boundary] ⇌ N-Acetyl-D-glucosamine [cytosol]

85. t_PM
   PM [boundary] ⇌ PM [cytosol]

86. t_Putrescine
   Putrescine [boundary] ⇌ Putrescine [cytosol]

87. t_Pyridoxal
   Pyridoxal [boundary] ⇌ Pyridoxal [cytosol]

88. t_Riboflavin
   Riboflavin [boundary] ⇌ Riboflavin [cytosol]

89. t_Sorbitol
   Sorbitol [boundary] ⇌ Sorbitol [cytosol]

90. t_Spermidine
   Spermidine [boundary] ⇌ Spermidine [cytosol]

91. t_Sucrose
   Sucrose [boundary] ⇌ Sucrose [cytosol]

92. t_Taurine
   Taurine [boundary] ⇌ Taurine [cytosol]

93. t_Thiamin
   Thiamin [boundary] ⇌ Thiamin [cytosol]

94. t_Uracil
   Uracil [boundary] ⇌ Uracil [cytosol]

95. t_Uridine
   Uridine [boundary] ⇌ Uridine [cytosol]

96. t_Mn2+
   Mn2+ [boundary] ⇌ Mn2+ [cytosol]

97. t_Formaldehyde
   Formaldehyde [boundary] ⇌ Formaldehyde [cytosol]

98. t_Fumarate
   Fumarate [boundary] ⇌ Fumarate [cytosol]

99. t_Oxidized glutathione
   Oxidized glutathione [boundary] ⇌ Oxidized glutathione [cytosol]

100. t_Adenine
   Adenine [boundary] ⇌ Adenine [cytosol]

101. t_Nicotinamide
   Nicotinamide [boundary] ⇌ Nicotinamide [cytosol]

102. t_Co2+
   Co2+ [boundary] ⇌ Co2+ [cytosol]

103. t_D-Glutamate
   D-Glutamate [boundary] ⇌ D-Glutamate [cytosol]

104. t_Nitrate
   Nitrate [boundary] ⇌ Nitrate [cytosol]

105. t_Chorismate
   Chorismate [boundary] ⇌ Chorismate [cytosol]

106. t_Folate
   Folate [boundary] ⇌ Folate [cytosol]

107. t_N-Acetyl-D-mannosamine
   N-Acetyl-D-mannosamine [boundary] ⇌ N-Acetyl-D-mannosamine [cytosol]

108. t_Siroheme
   Siroheme [boundary] ⇌ Siroheme [cytosol]

109. t_Menaquinone 7
   Menaquinone 7 [boundary] ⇌ Menaquinone 7 [cytosol]

110. NADH dehydrogenase (menaquinone-7 & 4 protons), EC 1.6.5.3
   NADH [cytosol] + 5 H+ [cytosol] + Menaquinone 7 [cytosol] → NAD [cytosol] + mql7 [cytosol] + 4 H+ [extracellularC]

111. NADH dehydrogenase (Menaquinone 7 & 2 protons)
   NADH [cytosol] + 3 H+ [cytosol] + Menaquinone 7 [cytosol] → NAD [cytosol] + mql7 [cytosol] + 2 H+ [extracellularC]

112. t_2-Demethylmenaquinone 8
   2-Demethylmenaquinone 8 [boundary] ⇌ 2-Demethylmenaquinone 8 [cytosol]

113. NADH dehydrogenase (demethylmenaquinone-8 & 3 protons) (periplasm), EC 1.6.5.3
   NADH [cytosol] + 2-Demethylmenaquinone 8 [cytosol] + H+ [extracellularC] → NAD [cytosol] + 2-Demethylmenaquinol 8 [cytosol]

114. NADH dehydrogenase (demethylmenaquinone-8 & 2.8 protons), EC 1.6.5.3
   NADH [cytosol] + 3.8 H+ [cytosol] + 2-Demethylmenaquinone 8 [cytosol] → NAD [cytosol] + 2-Demethylmenaquinol 8 [cytosol] + 2.8 H+ [extracellularC]

115. t_Menaquinone 8
   Menaquinone 8 [boundary] ⇌ Menaquinone 8 [cytosol]

116. NADH dehydrogenase (menaquinone-8 & 3 protons) (periplasm), EC 1.6.5.3
   NADH [cytosol] + 4 H+ [cytosol] + Menaquinone 8 [cytosol] → NAD [cytosol] + Menaquinol 8 [cytosol] + 3 H+ [extracellularC]

117. NADH dehydrogenase (menaquinone-8 & 2 protons), EC 1.6.5.3
   NADH [cytosol] + 3 H+ [cytosol] + Menaquinone 8 [cytosol] → NAD [cytosol] + Menaquinol 8 [cytosol] + 2 H+ [extracellularC]

118. t_Ubiquinone-8
   Ubiquinone-8 [boundary] ⇌ Ubiquinone-8 [cytosol]

119. t_2-Oxobutyrate
   2-Oxobutyrate [boundary] ⇌ 2-Oxobutyrate [cytosol]

120. t_3MOP
   3MOP [boundary] ⇌ 3MOP [cytosol]

121. t_Glycerol-3-phosphate
   Glycerol-3-phosphate [boundary] ⇌ Glycerol-3-phosphate [cytosol]

122. t_H+
   H+ [boundary] ⇌ H+ [cytosol]

123. t_Nicotinamide ribonucleotide
   Nicotinamide ribonucleotide [boundary] ⇌ Nicotinamide ribonucleotide [cytosol]

124. t_PAN
   PAN [boundary] ⇌ PAN [cytosol]

125. t_Pyridoxal phosphate
   Pyridoxal phosphate [boundary] ⇌ Pyridoxal phosphate [cytosol]

126. t_Zn2+
   Zn2+ [boundary] ⇌ Zn2+ [cytosol]

127. t_1,2-Diacyl-sn-glycerol dioctadecanoyl
   1,2-Diacyl-sn-glycerol dioctadecanoyl [boundary] ⇌ 1,2-Diacyl-sn-glycerol dioctadecanoyl [cytosol]

128. t_meso-2,6-Diaminopimelate
   meso-2,6-Diaminopimelate [boundary] ⇌ meso-2,6-Diaminopimelate [cytosol]

129. t_L-Serine
   L-Serine [boundary] ⇌ L-Serine [cytosol]

130. t_D-Fructose
   D-Fructose [boundary] ⇌ D-Fructose [cytosol]

131. t_D-Mannose
   D-Mannose [boundary] ⇌ D-Mannose [cytosol]

132. t_beta D-Galactose
   beta D-Galactose [boundary] ⇌ beta D-Galactose [cytosol]

133. t_Arabinan
   Arabinan [boundary] ⇌ Arabinan [cytosol]

134. t_Starch
   Starch [boundary] ⇌ Starch [cytosol]

135. t_octanoate
   octanoate [boundary] ⇌ octanoate [cytosol]

136. t_Melibiose
   Melibiose [boundary] ⇌ Melibiose [cytosol]

137. t_Amylose
   Amylose [boundary] ⇌ Amylose [cytosol]

138. t_Raffinose_Melitose
   Melitose [boundary] ⇌ Melitose [cytosol]

139. t_Isovaleric_acid
   Isovaleric acid [boundary] ⇌ Isovaleric acid [cytosol]

140. t_H2O2
   H2O2 [boundary] ⇌ H2O2 [cytosol]

141. NADH dehydrogenase (ubiquinone-8 & 3 protons) (periplasm), EC 1.6.5.3
   NADH [cytosol] + 4 H+ [cytosol] + Ubiquinone-8 [cytosol] → NAD [cytosol] + Ubiquinol-8 [cytosol] + 3 H+ [extracellularC]

142. NADH:ubiquinone oxidoreductase, EC 1.6.5.3, 1.6.99.3
   QH2 [cytosol] → Q [cytosol] + 2 H+ [extracellularC]

143. NADH dehydrogenase (ubiquinone-8 & 4 protons), EC 1.6.5.3
   NADH [cytosol] + 5 H+ [cytosol] + Ubiquinone-8 [cytosol] → NAD [cytosol] + Ubiquinol-8 [cytosol] + 4 H+ [extracellularC]

144. NADH dehydrogenase (methylmenaquinone-7 & 4 protons), EC 1.6.5.3
   NADH [cytosol] + 5 H+ [cytosol] + methylmenaquinone 7 [cytosol] → NAD [cytosol] + methymenaquinol 7 [cytosol] + 4 H+ [extracellularC]

145. NADH dehydrogenase (ubiquinone-8 & 3.5 protons), EC 1.6.5.3
   NADH [cytosol] + 4.5 H+ [cytosol] + Ubiquinone-8 [cytosol] → NAD [cytosol] + Ubiquinol-8 [cytosol] + 3.5 H+ [extracellularC]

146. t_Sulfite
   Sulfite [boundary] ⇌ Sulfite [cytosol]

Subsystem: Transport